54006.4 (emmamglass/ProbioticsAndWomensHealth): Propanoate metabolism
Organism: Aedoeadaptatus ivorii
5 reactions and 8 genes.
The model file names no subsystems; reactions are grouped by the subsystem or pathway that their identifiers have in BiGG, VMH, KEGG or MetaCyc, so a group may be only a fragment of its pathway.
The model names genes by KEGG entries, such as achr:C2U31_11105. These are probably homologs, not this organism's own genes.

- Propionate + ATP ⇌ Propionyl phosphate + ADP in the cytosol. ATP:propanoate phosphotransferase (EC 2.7.2.1, 2.7.2.15), encoded by achr:C2U31_11105 or piv:NCTC13079_00786.
- Phosphate + Propionyl-CoA ⇌ CoA + Propionyl phosphate in the cytosol. PTAALT-RXN (EC 2.3.1.-, 2.3.1.222, 2.3.1.8), encoded by piv:NCTC13079_00329.
- Lactoyl-CoA + Propionate ⇌ L-Lactate + Propionyl-CoA in the cytosol. Lactoyl-Coa:Propanoate Coa-Transferase (EC 2.8.3.-, 2.8.3.1), encoded by piv:NCTC13079_00071.
- Lactoyl-CoA ⇌ H2O + Acrylyl-CoA in the cytosol. Lactoyl-CoA hydro-lyase (EC 4.2.1.54), encoded by cbn:CbC4_1682 or fnf:BSQ88_08505.
- 2-Hydroxybutyrate + NAD ⇌ 2-Oxobutyrate + NADH + H+ in the cytosol. 2-Hydroxybutyrate:NAD+ oxidoreductase (EC 1.1.1.27), encoded by piv:NCTC13079_01190 or piv:NCTC13079_00556.

Genes: achr:C2U31_11105, piv:NCTC13079_00786, piv:NCTC13079_00071, piv:NCTC13079_00329, cbn:CbC4_1682, fnf:BSQ88_08505, piv:NCTC13079_01190, piv:NCTC13079_00556